LOC103651227
Organism: Zea mays

Ligands in cell-cell communication lists:
- A0A3L6EH89: listed by PlantPhoneDB; from orthologs
- B6TNR1: listed by PlantPhoneDB; from orthologs
- C0PJ37: listed by PlantPhoneDB; from orthologs